A KEGG organism pathway
Organism: Cytobacillus spongiae (Prokaryotes > Bacteria > Bacilli > Cytobacillus)
Genes are placed on KEGG's reference pathway by orthology. The organism may not use every step.

[Reactions]
* (2S)-3-Sulfolactaldehyde => (S)-3-Sulfolactate. (2S)-3-Sulfolactaldehyde + NADP+ + H2O <=> (S)-3-Sulfolactate + NADPH + H+ (R11678, EC 1.2.1.97). Catalysed by 3-sulfolactaldehyde dehydrogenase: LS684_12470.
* Links (2S)-3-Sulfolactaldehyde and (S)-3-Sulfolactate. (2S)-3-Sulfolactaldehyde + NAD+ + H2O <=> (S)-3-Sulfolactate + NADH + H+ (R11677, EC 1.2.1.97). Catalysed by 3-sulfolactaldehyde dehydrogenase: LS684_12470.
* (2R)-3-Sulfolactate <=> 3-Sulfopyruvate. (2R)-3-Sulfolactate + NAD+ <=> 3-Sulfopyruvate + NADH + H+ (R07136, EC 1.1.1.37). Catalysed by malate dehydrogenase: mdh (LS684_16025).

This pathway is Sulfoquinovose metabolism - Cytobacillus spongiae.
KEGG pathway cspg00566
